A KEGG organism pathway
Organism: Nilaparvata lugens (brown planthopper) (Eukaryotes > Animals > Insects > other Insecta)
Genes are placed on KEGG's reference pathway by orthology. The organism may not use every step.

Genes
* mtSSB (111046186): single-stranded DNA-binding protein, mitochondrial [K03111]
* 111050444: uncharacterized protein LOC111050444 [K03469; EC 3.1.26.4]
* 111044670: ribonuclease H1 isoform X1 [K03469; EC 3.1.26.4]
* 111058664: replication protein A 70 kDa DNA-binding subunit [K07466]
* PCNA (111055857): proliferating cell nuclear antigen [K04802]
* 120350812: DNA replication ATP-dependent helicase/nuclease DNA2-like [K10742; EC 5.6.2.3, 3.1.-.-]
* 111045037: DNA replication ATP-dependent helicase/nuclease DNA2 [K10742; EC 5.6.2.3, 3.1.-.-]
* Fen1 (111046965): flap endonuclease 1 isoform X1 [K04799; EC 3.1.-.-]
* DNAlig1 (111062381): DNA ligase 1 isoform X1 [K10747; EC 6.5.1.1, 6.5.1.6, 6.5.1.7]
* DNApol-alpha180 (111057101): DNA polymerase alpha catalytic subunit [K02320; EC 2.7.7.7]
* DNApol-alpha73 (111063981): DNA polymerase alpha subunit B [K02321]
* DNApol-alpha50 (111051492): DNA primase small subunit [K02684; EC 2.7.7.102]
* Prim2 (111043661): DNA primase large subunit [K02685]
* PolD1 (111054845): DNA polymerase delta catalytic subunit [K02327; EC 2.7.7.7]
* 120356487: LOW QUALITY PROTEIN: DNA polymerase delta catalytic subunit-like [K02327; EC 2.7.7.7]
* PolD2 (111049779): DNA polymerase delta subunit 2 isoform X1 [K02328]
* 111054767: DNA polymerase delta subunit 3 isoform X2 [K03504]
* DNApol-epsilon255 (111044438): DNA polymerase epsilon catalytic subunit 1 [K02324; EC 2.7.7.7]
* 120351010: DNA polymerase epsilon subunit 2-like [K02325; EC 2.7.7.7]
* 111045035: DNA polymerase epsilon subunit 2 [K02325; EC 2.7.7.7]
* Chrac-14 (111063407): LOW QUALITY PROTEIN: DNA polymerase epsilon subunit 3 [K02326; EC 2.7.7.7]
* PolE4 (111062759): DNA polymerase epsilon subunit 4 [K03506; EC 2.7.7.7]
* Mcm2 (111048470): DNA replication licensing factor Mcm2 [K02540; EC 5.6.2.3]
* Mcm3 (111058960): zygotic DNA replication licensing factor mcm3 [K02541; EC 5.6.2.3]
* dpa (111048156): DNA replication licensing factor MCM4 isoform X1 [K02212; EC 5.6.2.3]
* Mcm5 (111050727): DNA replication licensing factor Mcm5 [K02209; EC 5.6.2.3]
* 120353305: DNA replication licensing factor Mcm6-like [K02542; EC 5.6.2.3]
* 111046575: LOW QUALITY PROTEIN: DNA replication licensing factor Mcm6-like [K02542; EC 5.6.2.3]
* Mcm7 (111050208): DNA replication licensing factor Mcm7 [K02210; EC 5.6.2.3]
* RPA2 (111061654): replication protein A 32 kDa subunit-B [K10739]
* 111053999: replication protein A 14 kDa subunit isoform X1 [K10740]
* Gnf1 (111053953): replication factor C subunit 1 isoform X1 [K10754]
* 111043471: replication factor C subunit 4 [K10755]
* RfC4 (111056414): LOW QUALITY PROTEIN: replication factor C subunit 2 [K10755]
* RfC3 (111049710): replication factor C subunit 5 [K10756]
* 120350068: replication factor C subunit 3-like [K10756]
* 111046789: replication factor C subunit 3 [K10756]
* 111045353: ribonuclease H2 subunit A [K10743; EC 3.1.26.4]
* 111051985: ribonuclease H2 subunit B [K10744]
* 111053031: ribonuclease H2 subunit C [K10745]

The pathway described above: DNA replication - Nilaparvata lugens (brown planthopper)
KEGG pathway nlu03030
Class: Genetic Information Processing > Replication and repair
